L-lysine biosynthesis via AAA pathway in Pontibacter burrus

Class: Amino-acid biosynthesis. Proteins placed by automatic annotation (unreviewed entries).

Sub-pathway: L-lysine from L-alpha-aminoadipate (fungal route)
Step 3 of 3: saccharopine dehydrogenase (NAD(+), L-lysine-forming) (EC 1.5.1.7). Genes: GXP69_18360 (A0A6B3M211)
  L-saccharopine + NAD(+) + H2O = L-lysine + 2-oxoglutarate + NADH + H(+) [RHEA:12440]
